Organism: Solidesulfovibrio magneticus RS-1. Proteins placed by automatic annotation (unreviewed entries).

Sub-pathway: 2-hydroxy-3-oxobutyl phosphate from D-ribulose 5-phosphate
Step 1 of 1: 3,4-dihydroxy-2-butanone-4-phosphate synthase (EC 4.1.99.12). Genes: ribB (DMR_35270, C4XL77)
  D-ribulose 5-phosphate = (2S)-2-hydroxy-3-oxobutyl phosphate + formate + H(+) [RHEA:18457]
Step 1 of 1: 3,4-dihydroxy-2-butanone-4-phosphate synthase (EC 4.1.99.12); GTP cyclohydrolase II (EC 3.5.4.25). Genes: ribB/ribA (DMR_04610, C4XHZ0)
  D-ribulose 5-phosphate = (2S)-2-hydroxy-3-oxobutyl phosphate + formate + H(+) [RHEA:18457]
  GTP + 4 H2O = 2,5-diamino-6-hydroxy-4-(5-phosphoribosylamino)-pyrimidine + formate + 2 phosphate + 3 H(+) [RHEA:23704]

Sub-pathway: 5-amino-6-(D-ribitylamino)uracil from GTP
Step 2 of 4: diaminohydroxyphosphoribosylaminopyrimidine deaminase (EC 3.5.4.26); 5-amino-6-(5-phosphoribosylamino)uracil reductase (EC 1.1.1.193). Genes: ribD (DMR_05620, C4XI91)
  2,5-diamino-6-hydroxy-4-(5-phosphoribosylamino)-pyrimidine + H2O + H(+) = 5-amino-6-(5-phospho-D-ribosylamino)uracil + NH4(+) [RHEA:21868]
  5-amino-6-(5-phospho-D-ribitylamino)uracil + NADP(+) = 5-amino-6-(5-phospho-D-ribosylamino)uracil + NADPH + H(+) [RHEA:17845]

Pathway: riboflavin biosynthesis (cofactor biosynthesis) in Solidesulfovibrio magneticus RS-1.
